Organism: Crenobacter luteus. Proteins placed by automatic annotation (unreviewed entries).

Other members. Genes: lspA (AVW16_00105, A0A163CDH9)

Pathway: lipoprotein biosynthesis (signal peptide cleavage) (protein modification) in Crenobacter luteus.
